23S rRNA modification in Thiomicrospira cyclica ALM1

Genome GCF_000214825.1 (Gammaproteobacteria); 8 of 12 orthologous groups present.

- RlmE, 23S rRNA U2552 (ribose-2'-O)-methylase RlmE/FtsJ (COG0293; EC 2.1.1.166): THICY_RS03225 (WP_013835184.1, 205 aa)
- RlmH, 23S rRNA pseudoU1915 N3-methylase RlmH (COG1576; EC 2.1.1.177): THICY_RS07015 (WP_013835918.1, 156 aa)
- RlmJ, 23S rRNA A2030 N6-methylase RlmJ (COG2961; EC 2.1.1.266): THICY_RS06255 (WP_013835774.1, 289 aa)
- RlmK, 23S rRNA G2069 N7-methylase RlmK or C1962 C5-methylase RlmI (COG1092; EC 2.1.1.264): THICY_RS01535 (WP_013834855.1, 399 aa), THICY_RS05960 (WP_013835714.1, 771 aa)
- RlmL, 23S rRNA G2445 N2-methylase RlmL (COG0116; EC 2.1.1.173): THICY_RS05960 (WP_013835714.1, 771 aa)
- RlmN, 23S rRNA A2503 and tRNA A37 adenine C2-methylase RlmN (COG0820; EC 2.1.1.192): THICY_RS01205 (WP_013834794.1, 385 aa)
- RlhA, 23S rRNA C2501 and tRNA U34 5'-hydroxylation protein RlhA/YrrN/YrrO (COG0826): THICY_RS05650 (WP_013835653.1, 483 aa)
- RluA, 23S rRNA- or tRNA-specific pseudouridine synthase RluA (COG0564; EC 5.4.99.28;EC 5.4.99.29): THICY_RS02335 (WP_013835014.1, 214 aa), THICY_RS03570 (WP_013835243.1, 357 aa), THICY_RS03620 (WP_013835253.1, 225 aa), THICY_RS05860 (WP_013835694.1, 320 aa)
Not found in this genome: RlmF (COG3129), RlmM (COG2933), MrnC (COG1939), YhaM (COG3481)
